Organism: Elusimicrobium minutum Pei191, genome GCF_000020145.1 (Other_Bacteria); 3 of 6 orthologous groups of one pathway present.

- GdhA, Glutamate dehydrogenase (COG0334; EC 1.4.1.2;EC 1.4.1.4): EMIN_RS02735 (WP_012414697.1, 450 aa)
  L-glutamate + NAD(+) + H2O = 2-oxoglutarate + NH4(+) + NADH + H(+); L-glutamate + NADP(+) + H2O = 2-oxoglutarate + NH4(+) + NADPH + H(+)
- GlnA, Glutamine synthetase (COG0174; EC 6.3.1.2): EMIN_RS03975 (WP_012414940.1, 450 aa)
  L-glutamate + NH4(+) + ATP = L-glutamine + ADP + phosphate + H(+)
- GltD, NADPH-dependent glutamate synthase small chain (COG0493; EC 1.4.1.13): EMIN_RS00850 (WP_012414346.1, 465 aa)
  2 L-glutamate + NADP(+) = L-glutamine + 2-oxoglutarate + NADPH + H(+)
Not found in this genome: GltB1 (COG0067), GltB2 (COG0069), GltB3 (COG0070)

Pathway or system: Glutamine biosynthesis.
